Organism: Nocardia uniformis. Proteins placed by automatic annotation (unreviewed entries).

Sub-pathway: D-glyceraldehyde 3-phosphate and beta-D-fructose 6-phosphate from D-ribose 5-phosphate and D-xylulose 5-phosphate (non-oxidative stage)
Step 2 of 3: transaldolase (EC 2.2.1.2). Genes: tal (HLB23_35890, A0A849C8P3)
  D-sedoheptulose 7-phosphate + D-glyceraldehyde 3-phosphate = D-erythrose 4-phosphate + beta-D-fructose 6-phosphate [RHEA:17053]

Sub-pathway: D-ribulose 5-phosphate from D-glucose 6-phosphate (oxidative stage)
Step 1 of 3: glucose-6-phosphate dehydrogenase (NADP(+)) (EC 1.1.1.49); glucose-6-phosphate dehydrogenase [NAD(P)(+)] (EC 1.1.1.363). Genes: zwf (HLB23_35885, A0A849C9B1)
  D-glucose 6-phosphate + NADP(+) = 6-phospho-D-glucono-1,5-lactone + NADPH + H(+) [RHEA:15841]
Step 2 of 3: 6-phosphogluconolactonase (EC 3.1.1.31). Genes: pgl (HLB23_35875, A0A849CEQ6)
  6-phospho-D-glucono-1,5-lactone + H2O = 6-phospho-D-gluconate + H(+) [RHEA:12556]
Step 3 of 3: phosphogluconate dehydrogenase (NADP(+)-dependent, decarboxylating) (EC 1.1.1.44). Genes: gndA (HLB23_21665, A0A849C1D7)
  6-phospho-D-gluconate + NADP(+) = D-ribulose 5-phosphate + CO2 + NADPH [RHEA:10116]

Pathway: pentose phosphate pathway (carbohydrate degradation) in Nocardia uniformis.
